Protein processing in endoplasmic reticulum - Apostichopus japonicus (Japanese sea cucumber)
KEGG pathway ajj04141
Organism: Apostichopus japonicus (Japanese sea cucumber) (Eukaryotes > Animals > other Deuterostomes > Echinoderms)
Derived from the reference map by orthology, which does not show that the pathway is active here.
Only part of this genome's gene assignments is listed here.
Class: Genetic Information Processing > Folding, sorting and degradation

## Interactions and regulation (reference wiring, genes placed by orthology)
* Key: -> activation, -| inhibition, => induced expression, =| repressed expression, --- binding, -+- dissociation, ..> indirect effect, -/- lost interaction, ... state change.
* 139961709 [SEC13]/139968905 [SEC31] --- 139970499 [SEC23]; 139968685 [SAR1]
* 139973394 [PREB] -> 139968685 [SAR1]
* 139972164 [ERO1L] -> 139959486 [PDIA1] group (139959486 [PDIA1], 139958348 [PDIA4], 139984755 [PDIA6], 139980900 [ERP29], 139984056 [TXNDC5])
* 139961218 [BCAP31] --- the complex of 139965755 [SSR1]/139978679 [SSR2]/139961906 [SSR4] + 139962131 [SEC61A]/139964622 [SEC61B]
* 139966848 [UBXN6]/139968707 [UBXN8]/139982249 [NSFL1C] --- 139965006 [VCP]
* 139960022 [NPLOC4] --- 139965006 [VCP]; 139981272 [UFD1]
* 139967657 [EIF2AK3] -> 139973161 [EIF2S1] (phosphorylation)
* 139967657 [EIF2AK3] -> 139966301 [NFE2L2]
* 139960268 [ERN1] -> 139963339 [TRAF2]
* 139963339 [TRAF2] -> 139962539 [MAP3K5]
* 139962539 [MAP3K5] -> 139964303 [MAP2K7]
* 139964303 [MAP2K7] -> 139968661 [JNK]

## Genes
* 139968088: mannosyl-oligosaccharide glucosidase-like isoform X1 [K01228; EC 3.2.1.106]
* 139963232: mannosyl-oligosaccharide 1,2-alpha-mannosidase IA-like [K01230; EC 3.2.1.113]
* 139964680: peptide-N(4)-(N-acetyl-beta- glucosaminyl)asparagine amidase-like isoform X1 [K01456; EC 3.5.1.52]
* 139969485: apoptosis regulator BAX-like [K02159]
* 139968697: S-phase kinase-associated protein 1 [K03094]
* 139963339: TNF receptor-associated factor 2-like [K03173; EC 2.3.2.27]
* 139973161: translation initiation factor 2 subunit 1 [K03237]
* 139966820: heat shock cognate 71 kDa protein-like [K03283]
* 139966839: heat shock cognate 71 kDa protein-like [K03283]
* 139967392: heat shock 70 kDa protein-like isoform X1 [K03283]
* 139969038: heat shock cognate 71 kDa protein-like [K03283]
* 139969042: heat shock cognate 71 kDa protein-like isoform X1 [K03283]
* 139970719: heat shock 70 kDa protein IV-like [K03283]
* 139970740: heat shock 70 kDa protein IV-like [K03283]
* 139966313: cullin 1 [K03347]
* 139979345: E3 ubiquitin-protein ligase RBX1 [K03868; EC 2.3.2.32]
* 139972048: heat shock protein HSP 90-alpha-like [K04079]
* 139962539: mitogen-activated protein kinase kinase kinase 5-like isoform X1 [K04426; EC 2.7.11.25]
* 139964303: dual specificity mitogen-activated protein kinase kinase 7-like isoform X1 [K04431; EC 2.7.12.2]
* 139968661: stress-activated protein kinase JNK-like [K04440; EC 2.7.11.24]
* 139978935: ubiquilin [K04523]
* 139976055: ubiquitin-conjugating enzyme E2 J2-like isoform X1 [K04554; EC 2.3.2.23]
* 139964816: ubiquitin-conjugating enzyme E2 G2 [K04555; EC 2.3.2.23]
* 139961906: translocon-associated protein subunit delta [K04571]
* 139970419: neutral alpha-glucosidase AB-like isoform X1 [K05546; EC 3.2.1.207]
* 139966301: nuclear factor erythroid 2-related factor 2 [K05638]
* 139968577: ubiquitin-conjugating enzyme E2-17 kDa [K06689; EC 2.3.2.23]
* 139968686: ubiquitin-conjugating enzyme E2-17 kDa-like [K06689; EC 2.3.2.23]
* 139966468: dolichyl-diphosphooligosaccharide--protein glycosyltransferase subunit STT3B-like [K07151; EC 2.4.99.18]
* 139984210: dolichyl-diphosphooligosaccharide--protein glycosyltransferase subunit STT3A [K07151; EC 2.4.99.18]
* 139962689: membrane-bound transcription factor site-2 protease-like [K07765; EC 3.4.24.85]
* 139968685: GTP-binding protein SAR1 [K07953; EC 3.6.5.-]
* 139980012: calnexin [K08054]
* 139978936: protein disulfide-isomerase A3-like [K08056; EC 5.3.4.1]
* 139977258: calreticulin [K08057]
* 139961952: membrane-bound transcription factor site-1 protease-like [K08653; EC 3.4.21.112]
* 139960268: serine/threonine-protein kinase/endoribonuclease IRE1-like [K08852; EC 2.7.11.1, 3.1.26.-]
* 139967657: eukaryotic translation initiation factor 2-alpha kinase 3-like [K08860; EC 2.7.11.1]
* 139963457: cyclic AMP-dependent transcription factor ATF-6 alpha [K09054]
* 139964622: protein transport protein SEC61 subunit beta [K09481]
* 139980340: heat shock protein 110kDa [K09485]
* 139977119: hypoxia up-regulated 1 [K09486]
* 139961699: heat shock protein 90kDa beta [K09487]
* 139963414: endoplasmic reticulum chaperone BiP-like [K09490; EC 5.6.1.10]
* 139966390: DnaJ homolog subfamily A member 1 [K09502]
* 139965462: DnaJ homolog subfamily A member 2 [K09503]
* 139964745: DnaJ homolog subfamily B member 11 [K09517]
* 139969232: DnaJ homolog subfamily B member 12 [K09518]
* 139958861: DnaJ homolog subfamily C member 1 [K09521]
* 139975304: DnaJ homolog subfamily C member 3 [K09523]
* 139982251: DnaJ homolog subfamily C member 5 [K09525]
* 139964965: DnaJ homolog subfamily C member 10 [K09530; EC 1.8.4.-]
* 139962573: translocation protein SEC63 [K09540]
* 139961792: alpha-crystallin B chain-like [K09542]
* 139967798: alpha-crystallin B chain-like [K09542]
* 139967801: uncharacterized protein [K09542]
* 139967802: alpha-crystallin B chain-like [K09542]
* 139967979: uncharacterized protein [K09542]
* 139972060: alpha-crystallin A chain-like [K09542]
* 139976201: BCL2-associated athanogene 1 [K09555]
* 139974505: BCL2-associated athanogene 2 [K09556]
* 139959873: E3 ubiquitin-protein ligase CHIP-like [K09561; EC 2.3.2.27]
* 139969628: hsp70-interacting protein [K09562]
* 139959486: protein disulfide-isomerase 2-like [K09580; EC 5.3.4.1]
* 139958348: protein disulfide-isomerase A4-like isoform X1 [K09582; EC 5.3.4.1]
* 139984755: protein disulfide-isomerase A6-like [K09584; EC 5.3.4.1]
* 139980900: endoplasmic reticulum protein 29 [K09586]
* 139966480: lectin, mannose-binding 1 [K10080]
* 139967586: lectin, mannose-binding 2 [K10082]
* 139961312: ER degradation enhancer, mannosidase alpha-like 1 [K10084]
* 139960224: ER degradation enhancer, mannosidase alpha-like 2 [K10085]
* 139963520: ER degradation enhancer, mannosidase alpha-like 3 [K10086]
* 139966942: protein OS-9 [K10088]
* 139980597: ubiquitin-conjugating enzyme E2 G1-like [K10575; EC 2.3.2.23]
* 139963243: ubiquitin-conjugating enzyme E2 J1-like isoform X1 [K10578; EC 2.3.2.23]
* 139975597: ubiquitin conjugation factor E4 B-like isoform X1 [K10597; EC 2.3.2.27]
* 139971581: E3 ubiquitin-protein ligase synoviolin A-like isoform X1 [K10601; EC 2.3.2.27]
* 139963172: E3 ubiquitin-protein ligase AMFR-like [K10636; EC 2.3.2.36]
* 139961573: E3 ubiquitin-protein ligase MARCHF6-like [K10661; EC 2.3.2.27]
* 139980732: E3 ubiquitin-protein ligase RNF185-like isoform X1 [K10666; EC 2.3.2.27]
* 139979621: UV excision repair protein RAD23 [K10839]
* 139972164: ERO1-like protein alpha [K10950; EC 1.8.4.-]
* 139962131: protein transport protein SEC61 subunit alpha [K10956]
* 139965842: Derlin-1 [K11519]
* 139975337: UDP-glucose:glycoprotein glucosyltransferase 1-like isoform X1 [K11718; EC 2.4.1.-]
* 139971442: ataxin-3 [K11863; EC 3.4.22.-]
* 139976511: translocation protein SEC62 [K12275]
* 139962056: dolichyl-diphosphooligosaccharide---protein glycosyltransferase subunit 1 (ribophorin I) [K12666]
* 139984646: dolichyl-diphosphooligosaccharide---protein glycosyltransferase subunit 2 (ribophorin II) [K12667]
* 139965812: dolichyl-diphosphooligosaccharide---protein glycosyltransferase subunit DAD1/OST2 [K12668]
* 139975677: dolichyl-diphosphooligosaccharide---protein glycosyltransferase subunit DDOST/WBP1 [K12670]
* 139965755: translocon-associated protein subunit alpha [K13249]
* 139978679: translocon-associated protein subunit beta [K13250]
* 139965006: transitional endoplasmic reticulum ATPase isoform X1 [K13525]
* 139961949: ubiquitin thioesterase OTU1 [K13719; EC 3.1.2.-]
* 139984056: thioredoxin domain-containing protein 5-like [K13984; EC 5.3.4.1]
* 139981078: Derlin-2/3 [K13989]
* 139972116: ribosome-binding protein 1 [K14000]
* 139967435: nucleotide exchange factor SIL1 [K14001]
* 139973394: prolactin regulatory element-binding protein [K14003]
* 139961709: protein transport protein SEC13 [K14004]
* 139968905: protein transport protein SEC31 [K14005]
* 139970499: protein transport protein SEC23 [K14006]
* 139971363: endoplasmic reticulum lectin 1 [K14008]
* 139961218: B-cell receptor-associated protein 31 [K14009]
* 139954909: translocating chain-associated membrane protein 1 [K14010]
* 139966848: UBX domain-containing protein 6 [K14011]
* 139982249: UBX domain-containing protein 1 [K14012]
* 139960022: nuclear protein localization protein 4 [K14015]
* 139981272: ubiquitin fusion degradation protein 1 [K14016]
* 139975025: phospholipase A-2-activating protein [K14018]
* 139977166: Bcl-2 homologous antagonist/killer [K14021]
* 139977076: selenoprotein S [K14025]
* 139970457: SEL1 protein [K14026]
* 139980023: dolichyl-diphosphooligosaccharide---protein glycosyltransferase subunit MAGT1/TUSC3 [K19478]
* 139963373: endoplasmic reticulum mannosyl-oligosaccharide 1,2-alpha-mannosidase-like isoform X1 [K23741; EC 3.2.1.209]
* 139968707: UBX domain-containing protein 8 [K24351]
* 139981089: oligosaccharyltransferase complex subunit OSTC [K26501]
* 139978816: dolichyl-diphosphooligosaccharide--protein glycosyltransferase subunit KCP2 [K28202]
